Pathway: Mannose type O-glycan biosynthesis - Nocardiopsis sp. LDBS0036
KEGG pathway nocb00515
Organism: Nocardiopsis sp. LDBS0036 (Prokaryotes > Bacteria > Actinomycetota > Nocardiopsis)
The steps and any description are KEGG's general ones. This genome's genes are matched to them by orthology.
Only part of this genome's gene assignments is listed here.
Class: Metabolism > Glycan biosynthesis and metabolism

Biosynthesis of mammalian O-mannosyl glycans is initiated by the transfer of mannose from mannose-P-Dol to serine or threonine residue, followed by extensions with N-acetylglucosamine (GlcNAc) and galactose (Gal) to generate core M1, M2 and M3 glycans. Core M1 and M2 glycans can then be further attached by fucose residues, sialic acid terminals and sulfatded glucuroinc acid terminals. Core M3 glycan is involved in the synthesis of alpha-dystroglycan, a heavily glycosylated protein found in muscle and brain tissues. Core M3 glycan contains a tandem repeat of ribitol 5-phosphate (Rbo5P) and -alpha3-GlcA-beta3-Xyl- repeating structures. Defects of genes encoding core glycans and modified core M3 glycans are associated with various congenital diseases, such as muscular dystrophies caused by reduced O-mannosylation of alpha-dystroglycan in skeletal muscles.

Reactions:
* Dolichyl phosphate D-mannose + [Protein]-L-serine => (Man)1 (Ser/Thr)1. Dolichyl phosphate D-mannose + [Protein]-L-serine <=> Dolichyl phosphate + G13027 (R07620, EC 2.4.1.109). Catalysed by dolichyl-phosphate-mannose-protein mannosyltransferase: UIS43_14050.
